Cell cycle organisation > mitosis and meiosis > meiotic recombination > meiotic crossover > FIGL1-FLIP meiotic crossover regulator complex > component FLIP
Triticum aestivum, MapMan bin assignment (PLAZA 5.0)

Identifier: 13.3.5.5.5.2
Parent bin: Cell cycle organisation > mitosis and meiosis > meiotic recombination > meiotic crossover > FIGL1-FLIP meiotic crossover regulator complex

Genes assigned to this bin (2):
- LOC123088123 (uncharacterized LOC123088123)
- LOC123098753 (uncharacterized LOC123098753)
